Candidatus Ruthia endofausta isolate JDF_Ridge

Carbohydrate-active enzymes of this genome, by CAZy family (locus or protein name [GenBank protein]).
Taxonomy ID: 2738852
Lineage: cellular organisms; Bacteria; Pseudomonadati; Pseudomonadota; Gammaproteobacteria; Gammaproteobacteria incertae sedis; Candidatus Pseudothioglobaceae; Candidatus Ruthturnera
Glycoside Hydrolases (GH) in 5 proteins; GlycosylTransferases (GT) in 6 proteins; Carbohydrate Esterases (CE) in 1 proteins

GH3
  HUE58_01070 (NagZ) (fragment) [QKQ24768.1]
GH73
  HUE58_04685 (fragment) [QKQ24422.1]
GH103
  HUE58_05950 [QKQ24637.1]
  HUE58_02035 (MltB) [QKQ23969.1]
GHnc
  HUE58_03360 [QKQ24189.1]
GT19
  HUE58_06340 (LpxB) [QKQ24701.1]
GT25
  HUE58_04540 [QKQ24398.1]
GT28
  HUE58_02195 (MurG) [QKQ23998.1]
GT30
  HUE58_01580 (WaaA) [QKQ23894.1]
GT119
  HUE58_02040 (RodA) [QKQ23970.1]
  HUE58_02200 (FtsW) [QKQ23999.1]
CE11
  HUE58_01800 [QKQ23930.1]